# Toluene degradation - Novosphingobium capsulatum
KEGG pathway ncp00623
Organism: Novosphingobium capsulatum (Prokaryotes > Bacteria > Alphaproteobacteria > Novosphingobium)
Projected from a reference pathway through KEGG orthologs, so not all of it need apply to this organism.
Only part of this genome's gene assignments is listed here.
Class: Metabolism > Xenobiotics biodegradation and metabolism

Reactions
- 2-Chloro-5-methylmaleylacetate => 5-Methylmaleylacetate. 2-Chloro-5-methylmaleylacetate + NADH + H+ <=> 5-Methylmaleylacetate + NAD+ + Hydrochloric acid (R09223, EC 1.3.1.32). Catalysed by maleylacetate reductase: U0041_15815.
- 5-Methylmaleylacetate => 2-Methyl-3-oxoadipate. 5-Methylmaleylacetate + NADH + H+ <=> 2-Methyl-3-oxoadipate + NAD+ (R09224, EC 1.3.1.32). Catalysed by maleylacetate reductase: U0041_15815.
